MapMan bin: Photosynthesis > photophosphorylation > photosystem II > photosynthetic acclimation > non-photochemical quenching (NPQ) > qE/qZ-type quenching > regulatory protein (DLDG1)
Species: Ceratophyllum demersum
Database: MapMan bin assignment (PLAZA 5.0)
Identifier: 1.1.1.5.3.1.5
Parent bin: Photosynthesis > photophosphorylation > photosystem II > photosynthetic acclimation > non-photochemical quenching (NPQ) > qE/qZ-type quenching

Genes assigned to this bin (2):
- CDE04G3649
- CDE02G4601
